# Amino sugar and nucleotide sugar metabolism - Shewanella piezotolerans
KEGG pathway swp00520
Organism: Shewanella piezotolerans (Prokaryotes > Bacteria > other Gammaproteobacteria > Shewanella)
Projected from a reference pathway through KEGG orthologs, so not all of it need apply to this organism.
Class: Metabolism > Glycan biosynthesis and metabolism

UDP-MurNAc biosynthesis, Fru-6P => UDP-MurNAc (module M00995, complete in this genome)
(1) D-Fructose 6-phosphate => D-Glucosamine 6-phosphate. L-Glutamine + D-Fructose 6-phosphate <=> L-Glutamate + D-Glucosamine 6-phosphate (R00768, EC 2.6.1.16). Catalysed by glutamine---fructose-6-phosphate transaminase (isomerizing): swp_5148.
(2) D-Glucosamine 6-phosphate <=> alpha-D-Glucosamine 1-phosphate. alpha-D-Glucosamine 1-phosphate <=> D-Glucosamine 6-phosphate (R02060, EC 5.4.2.10). Catalysed by phosphoglucosamine mutase: swp_1213.
(3) alpha-D-Glucosamine 1-phosphate => N-Acetyl-alpha-D-glucosamine 1-phosphate. Acetyl-CoA + alpha-D-Glucosamine 1-phosphate <=> CoA + N-Acetyl-alpha-D-glucosamine 1-phosphate (R05332, EC 2.3.1.157). Catalysed by bifunctional UDP-N-acetylglucosamine pyrophosphorylase / glucosamine-1-phosphate N-acetyltransferase: swp_5151.
(4) N-Acetyl-alpha-D-glucosamine 1-phosphate => UDP-N-acetyl-alpha-D-glucosamine. UTP + N-Acetyl-alpha-D-glucosamine 1-phosphate <=> Diphosphate + UDP-N-acetyl-alpha-D-glucosamine (R00416, EC 2.7.7.23). Catalysed by bifunctional UDP-N-acetylglucosamine pyrophosphorylase / glucosamine-1-phosphate N-acetyltransferase: swp_5151.
(5) UDP-N-acetyl-alpha-D-glucosamine => UDP-N-acetyl-3-(1-carboxyvinyl)-D-glucosamine. Phosphoenolpyruvate + UDP-N-acetyl-alpha-D-glucosamine <=> UDP-N-acetyl-3-(1-carboxyvinyl)-D-glucosamine + Orthophosphate (R00660, EC 2.5.1.7). Catalysed by UDP-N-acetylglucosamine 1-carboxyvinyltransferase: swp_0690.
(6) UDP-N-acetyl-3-(1-carboxyvinyl)-D-glucosamine => UDP-N-acetylmuramate. UDP-N-acetylmuramate + NAD+ <=> UDP-N-acetyl-3-(1-carboxyvinyl)-D-glucosamine + NADH + H+ (R03191, EC 1.3.1.98). Catalysed by UDP-N-acetylmuramate dehydrogenase: swp_1992. Alternatively: UDP-N-acetylmuramate + NADP+ <=> UDP-N-acetyl-3-(1-carboxyvinyl)-D-glucosamine + NADPH + H+ (R03192, EC 1.3.1.98). Catalysed by UDP-N-acetylmuramate dehydrogenase: swp_1992.

UDP-MurNAc biosynthesis, anhMurNAc => UDP-MurNAc (module M00996, complete in this genome)
(1) 1,6-Anhydro-N-acetyl-beta-muramate => N-Acetylmuramic acid 6-phosphate. ATP + 1,6-Anhydro-N-acetyl-beta-muramate + H2O <=> ADP + N-Acetylmuramic acid 6-phosphate (R12755, EC 2.7.1.170). Catalysed by anhydro-N-acetylmuramic acid kinase: swp_3839.
(2) N-Acetylmuramic acid 6-phosphate => N-Acetylmuramate. N-Acetylmuramic acid 6-phosphate + H2O <=> N-Acetylmuramate + Orthophosphate (R11785, EC 3.1.3.105). Catalysed by N-acetyl-D-muramate 6-phosphate phosphatase: swp_2479.
(3) N-Acetylmuramate => N-Acetylmuramic acid alpha-1-phosphate. N-Acetylmuramate + ATP <=> N-Acetylmuramic acid alpha-1-phosphate + ADP (R11024, EC 2.7.1.221). Catalysed by N-acetylmuramate 1-kinase: swp_4083.
(4) N-Acetylmuramic acid alpha-1-phosphate => UDP-N-acetylmuramate. N-Acetylmuramic acid alpha-1-phosphate + UTP <=> UDP-N-acetylmuramate + Diphosphate (R11025, EC 2.7.7.99). Catalysed by N-acetyl-alpha-D-muramate 1-phosphate uridylyltransferase: swp_4082.

UDP-Gal biosynthesis, Gal => UDP-Gal (module M00554, complete in this genome)
(1) alpha-D-Galactose => alpha-D-Galactose 1-phosphate. ATP + alpha-D-Galactose <=> ADP + alpha-D-Galactose 1-phosphate (R01092, EC 2.7.1.6). Catalysed by galactokinase: swp_2456, swp_4527.
(2) alpha-D-Galactose 1-phosphate <=> UDP-alpha-D-galactose. UDP-glucose + alpha-D-Galactose 1-phosphate <=> D-Glucose 1-phosphate + UDP-alpha-D-galactose (R00955, EC 2.7.7.12). Catalysed by UDPglucose--hexose-1-phosphate uridylyltransferase: swp_4526.

UDP-Glc biosynthesis, Glc => UDP-Glc (module M00549, partly present)
(1) alpha-D-Glucose => alpha-D-Glucose 6-phosphate. Reaction R01786 or R02189. No gene is listed for this step.
(2) alpha-D-Glucose 6-phosphate <=> D-Glucose 1-phosphate. D-Glucose 1-phosphate <=> alpha-D-Glucose 6-phosphate (R00959, EC 5.4.2.2). Catalysed by phosphoglucomutase: swp_2609.
(3) D-Glucose 1-phosphate <=> UDP-glucose. UTP + D-Glucose 1-phosphate <=> Diphosphate + UDP-glucose (R00289, EC 2.7.7.9). Catalysed by UTP--glucose-1-phosphate uridylyltransferase: swp_1649; UTP---glucose-1-phosphate uridylyltransferase: swp_2168.

GDP-Man biosynthesis, Man => GDP-Man (module M01015, partly present)
(1) D-Mannose => D-Mannose 6-phosphate. Reaction R01326. No gene is listed for this step.
(2) D-Mannose 6-phosphate <=> D-Mannose 1-phosphate (R01818, EC 5.4.2.8). Catalysed by phosphomannomutase: swp_3297.
(3) D-Mannose 1-phosphate <=> GDP-mannose. GTP + D-Mannose 1-phosphate <=> Diphosphate + GDP-mannose (R00885, EC 2.7.7.13). Catalysed by mannose-1-phosphate guanylyltransferase: swp_2168.

Further reactions
- UDP-glucose <=> UDP-alpha-D-galactose (R00291, EC 5.1.3.2). Catalysed by UDP-glucose 4-epimerase: swp_1647.
- D-Glucosamine 6-phosphate => D-Fructose 6-phosphate. D-Glucosamine 6-phosphate + H2O <=> D-Fructose 6-phosphate + Ammonia (R00765, EC 3.5.99.6). Catalysed by glucosamine-6-phosphate deaminase: swp_4289.
- UDP-N-acetyl-alpha-D-glucosamine <=> UDP-N-acetyl-D-galactosamine (R00418, EC 5.1.3.7). Catalysed by UDP-N-acetylglucosamine/UDP-N-acetyl-alpha-D-glucosaminouronate 4-epimerase: swp_1576.
- Chitin => N-Acetyl-D-glucosamine. Chitin + H2O <=> N-Acetyl-D-glucosamine + Chitin (R01206, EC 3.2.1.14). Catalysed by chitinase: swp_0647.
- N-Acetyl-D-glucosamine 6-phosphate => D-Glucosamine 6-phosphate. N-Acetyl-D-glucosamine 6-phosphate + H2O <=> D-Glucosamine 6-phosphate + Acetate (R02059, EC 3.5.1.25). Catalysed by N-acetylglucosamine-6-phosphate deacetylase: swp_3701.
- N-Acetyl-D-glucosamine => N-Acetyl-D-glucosamine 6-phosphate. Protein N(pi)-phospho-L-histidine + N-Acetyl-D-glucosamine <=> Protein histidine + N-Acetyl-D-glucosamine 6-phosphate (R05199, EC 2.7.1.193). Catalysed by sugar PTS system EIIA component: swp_2696.
- N-Acetyl-D-glucosamine => N-Acetyl-alpha-D-glucosamine 1-phosphate. N-Acetyl-D-glucosamine + ATP <=> N-Acetyl-alpha-D-glucosamine 1-phosphate + ADP (R08968, EC 2.7.1.162, 2.7.1.-). Catalysed by N-acetylmuramate 1-kinase: swp_4083.
- D-Glucosamine => D-Glucosamine 6-phosphate. ATP + D-Glucosamine <=> ADP + D-Glucosamine 6-phosphate (R01961, EC 2.7.1.8). Catalysed by glucosamine kinase: swp_3703.
- Chitin => Chitobiose. Chitin + H2O <=> Chitobiose + Chitin (R02334, EC 3.2.1.14). Catalysed by chitinase: swp_0647.
- Chitobiose => N-Acetyl-D-glucosamine. Chitobiose + H2O <=> 2 N-Acetyl-D-glucosamine (R00022, EC 3.2.1.52). Catalysed by beta-N-acetylhexosaminidase: swp_1749; hexosaminidase: swp_3705.
- N-Acetylmuramate => N-Acetylmuramic acid 6-phosphate. N-Acetylmuramate + Protein N(pi)-phospho-L-histidine <=> N-Acetylmuramic acid 6-phosphate + Protein histidine (R08559, EC 2.7.1.192). Catalysed by sugar PTS system EIIA component: swp_2696.
- alpha-D-Glucose 6-phosphate <=> beta-D-Fructose 6-phosphate (R02740, EC 5.3.1.9). Catalysed by glucose-6-phosphate isomerase: swp_3742.
- alpha-D-Glucose 6-phosphate <=> D-Fructose 6-phosphate (R13199, EC 5.3.1.9). Catalysed by glucose-6-phosphate isomerase: swp_3742.
- D-Glucose 1-phosphate <=> ADP-glucose. ATP + D-Glucose 1-phosphate <=> Diphosphate + ADP-glucose (R00948, EC 2.7.7.27). Catalysed by glucose-1-phosphate adenylyltransferase: swp_1317.
- D-Fructose => D-Fructose 6-phosphate. ATP + D-Fructose <=> ADP + D-Fructose 6-phosphate (R00760, EC 2.7.1.4). Catalysed by fructokinase: swp_1640.
- D-Glucose => alpha-D-Glucose 6-phosphate. Protein N(pi)-phospho-L-histidine + D-Glucose <=> Protein histidine + alpha-D-Glucose 6-phosphate (R02738, EC 2.7.1.199). Catalysed by sugar PTS system EIIA component: swp_2696.

Modules complete in this genome
- UDP-Gal biosynthesis, Gal => UDP-Gal (M00554)
- UDP-GlcNAc biosynthesis, prokaryotes, Fru-6P => UDP-GlcNAc (M00909)
- UDP-MurNAc biosynthesis, Fru-6P => UDP-MurNAc (M00995)
- UDP-MurNAc biosynthesis, anhMurNAc => UDP-MurNAc (M00996)
